# Glycolysis / Gluconeogenesis - Acromyrmex echinatior (Panamanian leafcutter ant)
KEGG pathway aec00010
Organism: Acromyrmex echinatior (Panamanian leafcutter ant) (Eukaryotes > Animals > Insects > Hymenoptera)
Projected from a reference pathway through KEGG orthologs, so not all of it need apply to this organism.
Class: Metabolism > Carbohydrate metabolism

Glycolysis is the process of converting glucose into pyruvate and generating small amounts of ATP (energy) and NADH (reducing power). It is a central pathway that produces important precursor metabolites: six-carbon compounds of glucose-6P and fructose-6P and three-carbon compounds of glycerone-P, glyceraldehyde-3P, glycerate-3P, phosphoenolpyruvate, and pyruvate. Acetyl-CoA, another important precursor metabolite, is produced by oxidative decarboxylation of pyruvate. When the enzyme genes of this pathway are examined in completely sequenced genomes, the reaction steps of three-carbon compounds from glycerone-P to pyruvate form a conserved core module, which is found in almost all organisms and which sometimes contains operon structures in bacterial genomes. Gluconeogenesis is a synthesis pathway of glucose from noncarbohydrate precursors. It is essentially a reversal of glycolysis with minor variations of alternative paths.

Glycolysis (Embden-Meyerhof pathway), glucose => pyruvate (module M00001, complete in this genome)
1. alpha-D-Glucose => alpha-D-Glucose 6-phosphate. ATP + alpha-D-Glucose <=> ADP + alpha-D-Glucose 6-phosphate (R01786, EC 2.7.1.1). Catalysed by hexokinase: Hex-A (105146498), 105150471. Alternatively: alpha-D-Glucose + ADP <=> alpha-D-Glucose 6-phosphate + AMP (R09085, EC 2.7.1.147). Catalysed by ADP-dependent glucokinase: 105145579.
2. alpha-D-Glucose 6-phosphate <=> D-Fructose 6-phosphate (R13199, EC 5.3.1.9). Catalysed by glucose-6-phosphate isomerase: Pgi (105144109).
3. D-Fructose 6-phosphate => D-Fructose 1,6-bisphosphate. ATP + D-Fructose 6-phosphate <=> ADP + D-Fructose 1,6-bisphosphate (R00756, EC 2.7.1.11). Catalysed by 6-phosphofructokinase 1: Pfk (105149562).
4. D-Fructose 1,6-bisphosphate <=> Glycerone phosphate + D-Glyceraldehyde 3-phosphate (R01068, EC 4.1.2.13). Catalysed by fructose-bisphosphate aldolase, class I: Ald1 (105149799).
5. Glycerone phosphate <=> D-Glyceraldehyde 3-phosphate. D-Glyceraldehyde 3-phosphate <=> Glycerone phosphate (R01015, EC 5.3.1.1). Catalysed by triosephosphate isomerase (TIM): Tpi (105146889).
6. D-Glyceraldehyde 3-phosphate <=> 3-Phospho-D-glyceroyl phosphate. D-Glyceraldehyde 3-phosphate + Orthophosphate + NAD+ <=> 3-Phospho-D-glyceroyl phosphate + NADH + H+ (R01061, EC 1.2.1.12). Catalysed by glyceraldehyde 3-phosphate dehydrogenase (phosphorylating): 105145092, 105145129.
7. 3-Phospho-D-glyceroyl phosphate <=> 3-Phospho-D-glycerate. ATP + 3-Phospho-D-glycerate <=> ADP + 3-Phospho-D-glyceroyl phosphate (R01512, EC 2.7.2.3). Catalysed by phosphoglycerate kinase: Pgk (105146581).
8. 3-Phospho-D-glycerate <=> 2-Phospho-D-glycerate. 2-Phospho-D-glycerate <=> 3-Phospho-D-glycerate (R01518, EC 5.4.2.11). Catalysed by 2,3-bisphosphoglycerate-dependent phosphoglycerate mutase: Pglym78 (105152231).
9. 2-Phospho-D-glycerate <=> Phosphoenolpyruvate. 2-Phospho-D-glycerate <=> Phosphoenolpyruvate + H2O (R00658, EC 4.2.1.11). Catalysed by enolase 1/2/3: Eno (105145688), 105153788.
10. Phosphoenolpyruvate => Pyruvate. ATP + Pyruvate <=> ADP + Phosphoenolpyruvate (R00200, EC 2.7.1.40). Catalysed by pyruvate kinase: 105150442, 105151681.

Gluconeogenesis, oxaloacetate => fructose-6P (module M00003, complete in this genome)
1. Oxaloacetate => Phosphoenolpyruvate. GTP + Oxaloacetate <=> GDP + Phosphoenolpyruvate + CO2 (R00431, EC 4.1.1.32). Catalysed by phosphoenolpyruvate carboxykinase (GTP): 105149957. Alternatively: ITP + Oxaloacetate <=> IDP + Phosphoenolpyruvate + CO2 (R00726, EC 4.1.1.32). Catalysed by phosphoenolpyruvate carboxykinase (GTP): 105149957.
2. Phosphoenolpyruvate <=> 2-Phospho-D-glycerate. Reaction R00658 (Eno, 105153788), as in step 9 of module M00001.
3. 2-Phospho-D-glycerate <=> 3-Phospho-D-glycerate. Reaction R01518 (Pglym78), as in step 8 of module M00001.
4. 3-Phospho-D-glycerate <=> 3-Phospho-D-glyceroyl phosphate. Reaction R01512 (Pgk), as in step 7 of module M00001.
5. 3-Phospho-D-glyceroyl phosphate <=> D-Glyceraldehyde 3-phosphate. Reaction R01061 (105145092, 105145129), as in step 6 of module M00001.
6. D-Glyceraldehyde 3-phosphate <=> Glycerone phosphate. Reaction R01015 (Tpi), as in step 5 of module M00001.
7. Glycerone phosphate + D-Glyceraldehyde 3-phosphate <=> D-Fructose 1,6-bisphosphate. Reaction R01068 (Ald1), as in step 4 of module M00001.
8. D-Fructose 1,6-bisphosphate => D-Fructose 6-phosphate. D-Fructose 1,6-bisphosphate + H2O <=> D-Fructose 6-phosphate + Orthophosphate (R00762, EC 3.1.3.11). Catalysed by fructose-1,6-bisphosphatase I: fbp (105154581).

Pyruvate oxidation, pyruvate => acetyl-CoA (module M00307, complete in this genome)
1. Pyruvate + Thiamin diphosphate => 2-(alpha-Hydroxyethyl)thiamine diphosphate. Pyruvate + Thiamin diphosphate <=> 2-(alpha-Hydroxyethyl)thiamine diphosphate + CO2 (R00014, EC 1.2.4.1). Catalysed by pyruvate dehydrogenase E1 component subunit alpha: 105144383, 105150586; pyruvate dehydrogenase E1 component subunit beta: Pdhb (105146904), 105152572.
2. 2-(alpha-Hydroxyethyl)thiamine diphosphate + Enzyme N6-(lipoyl)lysine <=> [Dihydrolipoyllysine-residue acetyltransferase] S-acetyldihydrolipoyllysine + Thiamin diphosphate (R03270, EC 1.2.4.1). Catalysed by pyruvate dehydrogenase E1 component subunit alpha: 105144383, 105150586; pyruvate dehydrogenase E1 component subunit beta: Pdhb, 105152572.
3. [Dihydrolipoyllysine-residue acetyltransferase] S-acetyldihydrolipoyllysine <=> Acetyl-CoA + Enzyme N6-(dihydrolipoyl)lysine. Acetyl-CoA + Enzyme N6-(dihydrolipoyl)lysine <=> CoA + [Dihydrolipoyllysine-residue acetyltransferase] S-acetyldihydrolipoyllysine (R02569, EC 2.3.1.12). Catalysed by pyruvate dehydrogenase E2 component (dihydrolipoyllysine-residue acetyltransferase): 105146642, muc (105148134).
- Alternative to steps 1-3: Pyruvate => Acetyl-CoA. Pyruvate + CoA + NAD+ <=> Acetyl-CoA + CO2 + NADH + H+ (R00209, EC 1.2.1.104). Catalysed by pyruvate dehydrogenase E1 component subunit alpha: 105144383, 105150586; pyruvate dehydrogenase E1 component subunit beta: Pdhb, 105152572; dihydrolipoyl dehydrogenase: 105146605; pyruvate dehydrogenase E2 component (dihydrolipoyllysine-residue acetyltransferase): 105146642, muc.
4. Enzyme N6-(dihydrolipoyl)lysine <=> Enzyme N6-(lipoyl)lysine. Enzyme N6-(dihydrolipoyl)lysine + NAD+ <=> Enzyme N6-(lipoyl)lysine + NADH + H+ (R07618, EC 1.8.1.4). Catalysed by dihydrolipoyl dehydrogenase: 105146605.

Further reactions
- alpha-D-Glucose <=> beta-D-Glucose (R01602, EC 5.1.3.3). Catalysed by aldose 1-epimerase: 105149923, 105154543, 105152101.
- beta-D-Glucose => beta-D-Glucose 6-phosphate. ATP + beta-D-Glucose <=> ADP + beta-D-Glucose 6-phosphate (R01600, EC 2.7.1.1). Catalysed by hexokinase: Hex-A, 105150471.
- beta-D-Glucose <=> beta-D-Glucose 6-phosphate. beta-D-Glucose + ADP <=> beta-D-Glucose 6-phosphate + AMP (R09086, EC 2.7.1.147). Catalysed by ADP-dependent glucokinase: 105145579.
- alpha-D-Glucose 6-phosphate <=> beta-D-Glucose 6-phosphate (R02739, EC 5.1.3.15, 5.3.1.9). Catalysed by glucose-6-phosphate 1-epimerase: 105147574; glucose-6-phosphate isomerase: Pgi.
- alpha-D-Glucose 6-phosphate <=> beta-D-Fructose 6-phosphate (R02740, EC 5.3.1.9). Catalysed by glucose-6-phosphate isomerase: Pgi.
- 2,3-Bisphospho-D-glycerate => 2-Phospho-D-glycerate. 2,3-Bisphospho-D-glycerate + H2O <=> 2-Phospho-D-glycerate + Orthophosphate (R09532, EC 3.1.3.80). Catalysed by multiple inositol-polyphosphate phosphatase / 2,3-bisphosphoglycerate 3-phosphatase: 105145333, 105145334, 105146329.
- Acetate => Acetyl-CoA. ATP + Acetate + CoA <=> AMP + Diphosphate + Acetyl-CoA (R00235, EC 6.2.1.1). Catalysed by acetyl-CoA synthetase: AcCoAS (105153789).
- Acetaldehyde <=> Acetate. Acetaldehyde + NAD+ + H2O <=> Acetate + NADH + H+ (R00710, EC 1.2.1.3). Catalysed by aldehyde dehydrogenase (NAD+): 105147180, Aldh (105148298); aldehyde dehydrogenase family 7 member A1: Aldh7A1 (105151044).
- (S)-Lactate <=> Pyruvate. (S)-Lactate + NAD+ <=> Pyruvate + NADH + H+ (R00703, EC 1.1.1.27). Catalysed by L-lactate dehydrogenase: 105152911, 105152919, 105152920.
- Ethanol <=> Acetaldehyde. Ethanol + NADP+ <=> Acetaldehyde + NADPH + H+ (R00746, EC 1.1.1.2). Catalysed by alcohol dehydrogenase (NADP+): 105146772, 105146770.
- Ethanol <=> Acetaldehyde. Ethanol + NAD+ <=> Acetaldehyde + NADH + H+ (R00754, EC 1.1.1.1). Catalysed by S-(hydroxymethyl)glutathione dehydrogenase / alcohol dehydrogenase: Fdh (105151776).
- D-Glucose 1-phosphate <=> alpha-D-Glucose 6-phosphate (R00959, EC 5.4.2.2). Catalysed by phosphoglucomutase: Pgm1 (105146567); phosphoglucomutase / phosphopentomutase: Pgm2a (105152606).

Compounds on the reference map, across all species
Pyruvate; Acetyl-CoA; D-Glucose; Acetate; Oxaloacetate; Thiamin diphosphate; Phosphoenolpyruvate; Acetaldehyde; D-Fructose 6-phosphate; D-Glucose 1-phosphate; Glycerone phosphate; D-Glyceraldehyde 3-phosphate; (S)-Lactate; 3-Phospho-D-glycerate; beta-D-Glucose; 3-Phospho-D-glyceroyl phosphate; alpha-D-Glucose; D-Fructose 1,6-bisphosphate; Ethanol; 2-Phospho-D-glycerate; alpha-D-Glucose 6-phosphate; 2,3-Bisphospho-D-glycerate; beta-D-Glucose 6-phosphate; Salicin; 2-(alpha-Hydroxyethyl)thiamine diphosphate; Arbutin; Arbutin 6-phosphate; Salicin 6-phosphate; Enzyme N6-(lipoyl)lysine; Enzyme N6-(dihydrolipoyl)lysine; [Dihydrolipoyllysine-residue acetyltransferase] S-acetyldihydrolipoyllysine

Modules complete in this genome
- Glycolysis, core module involving three-carbon compounds (M00002)
- Gluconeogenesis, oxaloacetate => fructose-6P (M00003)
- Glycolysis (Embden-Meyerhof pathway), glucose => pyruvate (M00001)
- Pyruvate oxidation, pyruvate => acetyl-CoA (M00307)

Related pathways
- Citrate cycle (TCA cycle); Pentose phosphate pathway; Starch and sucrose metabolism; Pyruvate metabolism; Propanoate metabolism
